Pathway: Carotenoid biosynthesis - Hwangdonia lutea
KEGG pathway hws00906
Organism: Hwangdonia lutea (Prokaryotes > Bacteria > Bacteroidota > Hwangdonia)
Projected from a reference pathway through KEGG orthologs, so not all of it need apply to this organism.
Only part of this genome's gene assignments is listed here.
Class: Metabolism > Metabolism of terpenoids and polyketides

Lycopene biosynthesis, geranylgeranyl-PP => lycopene (module M00097, complete in this genome)
1) Geranylgeranyl diphosphate => Prephytoene diphosphate. 2 Geranylgeranyl diphosphate <=> Diphosphate + Prephytoene diphosphate (R02065, EC 2.5.1.32). Catalysed by 15-cis-phytoene synthase: RNZ46_01245.
2) Prephytoene diphosphate => 15-cis-Phytoene. Prephytoene diphosphate <=> Diphosphate + 15-cis-Phytoene (R04218, EC 2.5.1.32). Catalysed by 15-cis-phytoene synthase: RNZ46_01245.
3) 15-cis-Phytoene => 15,9'-dicis-Phytofluene. Reaction R09653.
4) 15,9'-dicis-Phytofluene => 9,15,9'-tricis-zeta-Carotene. Reaction R09654.
5) 9,15,9'-tricis-zeta-Carotene => 9,9'-dicis-zeta-Carotene. Reaction R09655.
6) 9,9'-dicis-zeta-Carotene => 7,9,9'-tricis-Neurosporene. Reaction R09656.
7) 7,9,9'-tricis-Neurosporene => 7,9,7',9'-tetracis-Lycopene. Reaction R09658.
8) 7,9,7',9'-tetracis-Lycopene => Lycopene. Reaction R07512.
9) From the product of step 2: 15-cis-Phytoene => all-trans-Phytofluene. 15-cis-Phytoene + Acceptor <=> all-trans-Phytofluene + Reduced acceptor (R09692, EC 1.3.99.28, 1.3.99.29, 1.3.99.31). Catalysed by phytoene desaturase: crtI (RNZ46_01240).
10) all-trans-Phytofluene => all-trans-zeta-Carotene. all-trans-Phytofluene + Acceptor <=> all-trans-zeta-Carotene + Reduced acceptor (R04787, EC 1.3.99.28, 1.3.99.29, 1.3.99.31). Catalysed by phytoene desaturase: crtI.
11) all-trans-zeta-Carotene => all-trans-Neurosporene. all-trans-zeta-Carotene + Reduced acceptor + Oxygen <=> all-trans-Neurosporene + 2 H2O + Acceptor (R04798, EC 1.3.99.26, 1.3.99.28, 1.3.99.31). Catalysed by phytoene desaturase: crtI.
12) all-trans-Neurosporene => Lycopene. all-trans-Neurosporene + Reduced acceptor + Oxygen <=> Lycopene + Acceptor + 2 H2O (R04800, EC 1.3.99.26, 1.3.99.31). Catalysed by phytoene desaturase: crtI.

Zeaxanthin biosynthesis, lycopene => beta-carotene => zeaxanthin (module M01045, complete in this genome)
1) Lycopene <=> gamma-Carotene (R05341, EC 5.5.1.19). Catalysed by lycopene beta-cyclase: RNZ46_01255.
2) gamma-Carotene <=> beta-Carotene (R03824, EC 5.5.1.19). Catalysed by lycopene beta-cyclase: RNZ46_01255.
3) beta-Carotene => beta-Cryptoxanthin. Reaction R07558.
4) beta-Cryptoxanthin => Zeaxanthin. Reaction R07559.

Further reactions
* delta-Carotene <=> alpha-Carotene (R06962, EC 5.5.1.19). Catalysed by lycopene beta-cyclase: RNZ46_01255.
* Prephytoene diphosphate => 15-cis-Phytoene. Prephytoene diphosphate <=> all-trans-Phytoene + Diphosphate (R07270, EC 2.5.1.32). Catalysed by 15-cis-phytoene synthase: RNZ46_01245.
* all-trans-Neurosporene <=> beta-Zeacarotene (R04801, EC 5.5.1.19). Catalysed by lycopene beta-cyclase: RNZ46_01255.
* beta-Zeacarotene <=> 7,8-Dihydro-beta-carotene (R07856, EC 5.5.1.19). Catalysed by lycopene beta-cyclase: RNZ46_01255.

Modules complete in this genome
* Lycopene biosynthesis, geranylgeranyl-PP => lycopene (M00097)
* Zeaxanthin biosynthesis, lycopene => beta-carotene => zeaxanthin (M01045)
